Gluconeogenesis in Kluyveromyces lactis
Subsystem of ecModel_batch_improved (Yeast-Species-GEMs, ec_Kluyveromyces_lactis_GEM), a genome-scale metabolic model of Kluyveromyces lactis. It holds 152 reactions and 46 genes.

1. aldehyde dehydrogenase (2-phenylethanol, NADP) (r_0171), EC 1.1.1.2
   H+ + NADPH + phenylacetaldehyde => 2-phenylethanol + NADP(+)  (cytoplasm)
   Genes: KLLA0_E19889g [Q6CMI8_KLULA]

2. aldehyde dehydrogenase (acetaldehyde, NADP) (r_0173), EC 1.2.1.4
   acetaldehyde + H2O + NADP(+) => acetate + 2 H+ + NADPH  (cytoplasm)
   Genes: Q6CU43_KLULA or Q6CM47_KLULA or Q6CLU0_KLULA

3. acetyl-CoA synthetase (arm) (arm_r_0112)
   acetate + ATP + CoA => pmet_r_0112  (cytoplasm)
   Genes: ACS2 [ACS2_KLULA] or ACS1 [ACS1_KLULA]

4. acetyl-CoA synthetase (No1) (r_0112No1)
   pmet_r_0112 + 4.1708e-06 prot_Q9Y7B5 => acetyl-CoA + AMP + diphosphate  (cytoplasm)
   Genes: ACS2 [ACS2_KLULA]

5. acetyl-CoA synthetase (No2) (r_0112No2)
   pmet_r_0112 + 4.1708e-06 prot_O60011 => acetyl-CoA + AMP + diphosphate  (cytoplasm)
   Genes: ACS1 [ACS1_KLULA]

6. aldehyde dehydrogenase (indole-3-acetaldehyde, NADP) (r_0177), EC 1.2.1.4
   H2O + indol-3-ylacetaldehyde + NADP(+) => 2 H+ + indole-3-acetate + NADPH  (cytoplasm)
   Genes: Q6CU43_KLULA or Q6CM47_KLULA or Q6CLU0_KLULA

7. aldehyde dehydrogenase (3-aminopropanal, NAD) (r_0172), EC 1.2.1.3
   3-aminopropanal + H2O + NAD => beta-alanine + 2 H+ + NADH  (cytoplasm)
   Genes: KLLA0_D10021g [Q6CRD2_KLULA] or Q6CVF0_KLULA or KLLA0_D09999g [Q6CRD3_KLULA]

8. aldehyde dehydrogenase (acetylaldehyde, NAD) (r_0174), EC 1.2.1.5
   acetaldehyde + H2O + NAD => acetate + 2 H+ + NADH  (mitochondrion)
   Genes: Q6CU43_KLULA or Q6CM47_KLULA or Q6CLU0_KLULA

9. acetyl-CoA synthetase (arm) (arm_r_0113)
   acetate + ATP + CoA => pmet_r_0113  (mitochondrion)
   Genes: ACS2 [ACS2_KLULA] or ACS1 [ACS1_KLULA]

10. acetyl-CoA synthetase (No1) (r_0113No1)
   4.1708e-06 prot_Q9Y7B5 [cytoplasm] + pmet_r_0113 [mitochondrion] => acetyl-CoA [mitochondrion] + AMP [mitochondrion] + diphosphate [mitochondrion]
   Genes: ACS2 [ACS2_KLULA]

11. acetyl-CoA synthetase (No2) (r_0113No2)
   4.1708e-06 prot_O60011 [cytoplasm] + pmet_r_0113 [mitochondrion] => acetyl-CoA [mitochondrion] + AMP [mitochondrion] + diphosphate [mitochondrion]
   Genes: ACS1 [ACS1_KLULA]

12. aldehyde dehydrogenase (acetylaldehyde, NADP) (r_0175), EC 1.2.1.5
   acetaldehyde + H2O + NADP(+) => acetate + 2 H+ + NADPH  (mitochondrion)
   Genes: Q6CU43_KLULA or Q6CM47_KLULA or Q6CLU0_KLULA

13. aldehyde dehydrogenase (indole-3-acetaldehyde, NAD) (r_0176), EC 1.2.1.5
   H2O + indol-3-ylacetaldehyde + NAD => 2 H+ + indole-3-acetate + NADH  (mitochondrion)
   Genes: Q6CU43_KLULA or Q6CM47_KLULA or Q6CLU0_KLULA

14. aldehyde dehydrogenase (indole-3-acetaldehyde, NADP) (r_0178), EC 1.2.1.5
   H2O + indol-3-ylacetaldehyde + NADP(+) => 2 H+ + indole-3-acetate + NADPH  (mitochondrion)
   Genes: Q6CU43_KLULA or Q6CM47_KLULA or Q6CLU0_KLULA

15. aldehyde dehydrogenase (phenylacetaldehyde, NAD) (r_0185), EC 1.2.1.3
   H2O + NAD + phenylacetaldehyde => 2 H+ + NADH + phenylacetic acid  (cytoplasm)
   Genes: KLLA0_D10021g [Q6CRD2_KLULA] or KLLA0_D09999g [Q6CRD3_KLULA]

16. Aminobutyraldehyde dehydrogenase (r_0201), EC 1.2.1.5
   4-aminobutanal + H2O + NAD => gamma-aminobutyrate + 2 H+ + NADH  (mitochondrion)
   Genes: Q6CU43_KLULA or Q6CM47_KLULA or Q6CLU0_KLULA

17. 3-methyl-2-oxobutanoate decarboxylase (No1) (r_0062No1)
   3-methyl-2-oxobutanoate + H+ + 6.9444e-07 prot_Q12629 => CO2 + isobutyraldehyde  (cytoplasm)
   Genes: PDC1_KLULA

18. aldehyde dehydrogenase (isobutyl alcohol, NADP) (r_0184), EC 1.1.1.2
   H+ + isobutyraldehyde + NADPH => isobutanol + NADP(+)  (cytoplasm)
   Genes: KLLA0_E19889g [Q6CMI8_KLULA]

19. aldehyde dehydrogenase (isobutyl alcohol, NAD) (arm) (arm_r_0182)
   H+ + isobutyraldehyde + NADH => pmet_r_0182  (cytoplasm)
   Genes: ADH2_KLULA or Q6CR27_KLULA or ADH3 [ADH3_KLULA] or ADH3 [ADH3_KLULA] or ADH4 [ADH4_KLULA]

20. aldehyde dehydrogenase (isobutyl alcohol, NAD) (No1) (r_0182No1)
   1.6876e-07 prot_P49383 + pmet_r_0182 => isobutanol + NAD  (cytoplasm)
   Genes: ADH2_KLULA

21. aldehyde dehydrogenase (isobutyl alcohol, NAD) (No2) (r_0182No2)
   8.0515e-06 prot_Q6CR27 + pmet_r_0182 => isobutanol + NAD  (cytoplasm)
   Genes: Q6CR27_KLULA

22. aldehyde dehydrogenase (isobutyl alcohol, NAD) (No3) (r_0182No3)
   1.6876e-07 prot_P49384 + pmet_r_0182 => isobutanol + NAD  (cytoplasm)
   Genes: ADH3 [ADH3_KLULA]

23. aldehyde dehydrogenase (isobutyl alcohol, NAD) (No4) (r_0182No4)
   1.6876e-07 prot_P49385 + pmet_r_0182 => isobutanol + NAD  (cytoplasm)
   Genes: ADH3 [ADH3_KLULA]

24. 3-methyl-2-oxopentanoate decarboxylase (No1) (r_0064No1)
   (S)-3-methyl-2-oxopentanoate + H+ + 6.9444e-07 prot_Q12629 => 2-methylbutanal + CO2  (cytoplasm)
   Genes: PDC1_KLULA

25. aldehyde dehydrogenase (2-methylbutanol, NADP) (r_0168), EC 1.1.1.-, 1.1.1.2
   2-methylbutanal + H+ + NADPH => 2-methylbutanol + NADP(+)  (cytoplasm)
   Genes: KLLA0_D10109g [Q6CRC8_KLULA] or KLLA0_E19889g [Q6CMI8_KLULA] or KLLA0_B14707g [Q6CV53_KLULA]

26. aldehyde dehydrogenase (2-methylbutanol, NAD) (arm) (arm_r_0166)
   2-methylbutanal + H+ + NADH => pmet_r_0166  (cytoplasm)
   Genes: ADH2_KLULA or Q6CR27_KLULA or ADH3 [ADH3_KLULA] or ADH3 [ADH3_KLULA] or ADH4 [ADH4_KLULA]

27. aldehyde dehydrogenase (2-methylbutanol, NAD) (No1) (r_0166No1)
   1.6876e-07 prot_P49383 + pmet_r_0166 => 2-methylbutanol + NAD  (cytoplasm)
   Genes: ADH2_KLULA

28. aldehyde dehydrogenase (2-methylbutanol, NAD) (No2) (r_0166No2)
   pmet_r_0166 + 8.0515e-06 prot_Q6CR27 => 2-methylbutanol + NAD  (cytoplasm)
   Genes: Q6CR27_KLULA

29. aldehyde dehydrogenase (2-methylbutanol, NAD) (No3) (r_0166No3)
   1.6876e-07 prot_P49384 + pmet_r_0166 => 2-methylbutanol + NAD  (cytoplasm)
   Genes: ADH3 [ADH3_KLULA]

30. aldehyde dehydrogenase (2-methylbutanol, NAD) (No4) (r_0166No4)
   1.6876e-07 prot_P49385 + pmet_r_0166 => 2-methylbutanol + NAD  (cytoplasm)
   Genes: ADH3 [ADH3_KLULA]

31. 4-methyl-2-oxopentanoate decarboxylase (No1) (r_0072No1)
   4-methyl-2-oxopentanoate + H+ + 6.9444e-07 prot_Q12629 => 3-methylbutanal + CO2  (cytoplasm)
   Genes: PDC1_KLULA

32. aldehyde dehydrogenase (isoamyl alcohol, NADP) (r_0181), EC 1.1.1.2
   3-methylbutanal + H+ + NADPH => isoamylol + NADP(+)  (cytoplasm)
   Genes: KLLA0_E19889g [Q6CMI8_KLULA]

33. aldehyde dehydrogenase (isoamyl alcohol, NAD) (arm) (arm_r_0179)
   3-methylbutanal + H+ + NADH => pmet_r_0179  (cytoplasm)
   Genes: ADH2_KLULA or Q6CR27_KLULA or ADH3 [ADH3_KLULA] or ADH3 [ADH3_KLULA] or ADH4 [ADH4_KLULA]

34. aldehyde dehydrogenase (isoamyl alcohol, NAD) (No1) (r_0179No1)
   1.6876e-07 prot_P49383 + pmet_r_0179 => isoamylol + NAD  (cytoplasm)
   Genes: ADH2_KLULA

35. aldehyde dehydrogenase (isoamyl alcohol, NAD) (No2) (r_0179No2)
   8.0515e-06 prot_Q6CR27 + pmet_r_0179 => isoamylol + NAD  (cytoplasm)
   Genes: Q6CR27_KLULA

36. aldehyde dehydrogenase (isoamyl alcohol, NAD) (No3) (r_0179No3)
   1.6876e-07 prot_P49384 + pmet_r_0179 => isoamylol + NAD  (cytoplasm)
   Genes: ADH3 [ADH3_KLULA]

37. aldehyde dehydrogenase (isoamyl alcohol, NAD) (No4) (r_0179No4)
   1.6876e-07 prot_P49385 + pmet_r_0179 => isoamylol + NAD  (cytoplasm)
   Genes: ADH3 [ADH3_KLULA]

38. acetyl-CoA synthetase nuclear (arm) (arm_r_0114)
   acetate + ATP + CoA => pmet_r_0114  (nucleus)
   Genes: ACS2 [ACS2_KLULA] or ACS1 [ACS1_KLULA]

39. acetyl-CoA synthetase nuclear (No1) (r_0114No1)
   4.1708e-06 prot_Q9Y7B5 [cytoplasm] + pmet_r_0114 [nucleus] => acetyl-CoA [nucleus] + AMP [nucleus] + diphosphate [nucleus]
   Genes: ACS2 [ACS2_KLULA]

40. acetyl-CoA synthetase nuclear (No2) (r_0114No2)
   4.1708e-06 prot_O60011 [cytoplasm] + pmet_r_0114 [nucleus] => acetyl-CoA [nucleus] + AMP [nucleus] + diphosphate [nucleus]
   Genes: ACS1 [ACS1_KLULA]

41. mitochondrial alcohol dehydrogenase (arm) (arm_r_0165)
   acetaldehyde + H+ + NADH => pmet_r_0165  (mitochondrion)
   Genes: ADH2_KLULA or Q6CSM4_KLULA or ADH3 [ADH3_KLULA] or ADH3 [ADH3_KLULA] or ADH4 [ADH4_KLULA]

42. mitochondrial alcohol dehydrogenase (No1) (r_0165No1)
   9.8155e-07 prot_P49383 [cytoplasm] + pmet_r_0165 [mitochondrion] => ethanol [mitochondrion] + NAD [mitochondrion]
   Genes: ADH2_KLULA

43. mitochondrial alcohol dehydrogenase (No2) (r_0165No2)
   pmet_r_0165 [mitochondrion] + 9.8155e-07 prot_Q6CSM4 [cytoplasm] => ethanol [mitochondrion] + NAD [mitochondrion]
   Genes: Q6CSM4_KLULA

44. mitochondrial alcohol dehydrogenase (No3) (r_0165No3)
   9.8155e-07 prot_P49384 [cytoplasm] + pmet_r_0165 [mitochondrion] => ethanol [mitochondrion] + NAD [mitochondrion]
   Genes: ADH3 [ADH3_KLULA]

45. mitochondrial alcohol dehydrogenase (No4) (r_0165No4)
   9.8155e-07 prot_P49385 [cytoplasm] + pmet_r_0165 [mitochondrion] => ethanol [mitochondrion] + NAD [mitochondrion]
   Genes: ADH3 [ADH3_KLULA]

46. aldehyde dehydrogenase (2-methylbutanol, NAD) (arm) (arm_r_0167)
   2-methylbutanal + H+ + NADH => pmet_r_0167  (mitochondrion)
   Genes: ADH2_KLULA or Q6CSM4_KLULA or ADH3 [ADH3_KLULA] or ADH3 [ADH3_KLULA] or ADH4 [ADH4_KLULA]

47. aldehyde dehydrogenase (2-methylbutanol, NAD) (No1) (r_0167No1)
   1.6876e-07 prot_P49383 [cytoplasm] + pmet_r_0167 [mitochondrion] => 2-methylbutanol [mitochondrion] + NAD [mitochondrion]
   Genes: ADH2_KLULA

48. aldehyde dehydrogenase (2-methylbutanol, NAD) (No2) (r_0167No2)
   1.6876e-07 prot_Q6CSM4 [cytoplasm] + pmet_r_0167 [mitochondrion] => 2-methylbutanol [mitochondrion] + NAD [mitochondrion]
   Genes: Q6CSM4_KLULA

49. aldehyde dehydrogenase (2-methylbutanol, NAD) (No3) (r_0167No3)
   1.6876e-07 prot_P49384 [cytoplasm] + pmet_r_0167 [mitochondrion] => 2-methylbutanol [mitochondrion] + NAD [mitochondrion]
   Genes: ADH3 [ADH3_KLULA]

50. aldehyde dehydrogenase (2-methylbutanol, NAD) (No4) (r_0167No4)
   1.6876e-07 prot_P49385 [cytoplasm] + pmet_r_0167 [mitochondrion] => 2-methylbutanol [mitochondrion] + NAD [mitochondrion]
   Genes: ADH3 [ADH3_KLULA]

51. aldehyde dehydrogenase (2-phenylethanol, NAD) (arm) (arm_r_0169)
   H+ + NADH + phenylacetaldehyde => pmet_r_0169  (cytoplasm)
   Genes: ADH2_KLULA or Q6CR27_KLULA or ADH3 [ADH3_KLULA] or ADH3 [ADH3_KLULA] or ADH4 [ADH4_KLULA]

52. aldehyde dehydrogenase (2-phenylethanol, NAD) (No1) (r_0169No1)
   1.6876e-07 prot_P49383 + pmet_r_0169 => 2-phenylethanol + NAD  (cytoplasm)
   Genes: ADH2_KLULA

53. aldehyde dehydrogenase (2-phenylethanol, NAD) (No2) (r_0169No2)
   8.0515e-06 prot_Q6CR27 + pmet_r_0169 => 2-phenylethanol + NAD  (cytoplasm)
   Genes: Q6CR27_KLULA

54. aldehyde dehydrogenase (2-phenylethanol, NAD) (No3) (r_0169No3)
   1.6876e-07 prot_P49384 + pmet_r_0169 => 2-phenylethanol + NAD  (cytoplasm)
   Genes: ADH3 [ADH3_KLULA]

55. aldehyde dehydrogenase (2-phenylethanol, NAD) (No4) (r_0169No4)
   1.6876e-07 prot_P49385 + pmet_r_0169 => 2-phenylethanol + NAD  (cytoplasm)
   Genes: ADH3 [ADH3_KLULA]

56. aldehyde dehydrogenase (2-phenylethanol, NAD) (arm) (arm_r_0170)
   H+ + NADH + phenylacetaldehyde => pmet_r_0170  (mitochondrion)
   Genes: ADH2_KLULA or Q6CSM4_KLULA or ADH3 [ADH3_KLULA] or ADH3 [ADH3_KLULA] or ADH4 [ADH4_KLULA]

57. aldehyde dehydrogenase (2-phenylethanol, NAD) (No1) (r_0170No1)
   1.6876e-07 prot_P49383 [cytoplasm] + pmet_r_0170 [mitochondrion] => 2-phenylethanol [mitochondrion] + NAD [mitochondrion]
   Genes: ADH2_KLULA

58. aldehyde dehydrogenase (2-phenylethanol, NAD) (No2) (r_0170No2)
   1.6876e-07 prot_Q6CSM4 [cytoplasm] + pmet_r_0170 [mitochondrion] => 2-phenylethanol [mitochondrion] + NAD [mitochondrion]
   Genes: Q6CSM4_KLULA

59. aldehyde dehydrogenase (2-phenylethanol, NAD) (No3) (r_0170No3)
   1.6876e-07 prot_P49384 [cytoplasm] + pmet_r_0170 [mitochondrion] => 2-phenylethanol [mitochondrion] + NAD [mitochondrion]
   Genes: ADH3 [ADH3_KLULA]

60. aldehyde dehydrogenase (2-phenylethanol, NAD) (No4) (r_0170No4)
   1.6876e-07 prot_P49385 [cytoplasm] + pmet_r_0170 [mitochondrion] => 2-phenylethanol [mitochondrion] + NAD [mitochondrion]
   Genes: ADH3 [ADH3_KLULA]

61. aldehyde dehydrogenase (isoamyl alcohol, NAD) (arm) (arm_r_0180)
   3-methylbutanal + H+ + NADH => pmet_r_0180  (mitochondrion)
   Genes: ADH2_KLULA or Q6CSM4_KLULA or ADH3 [ADH3_KLULA] or ADH3 [ADH3_KLULA] or ADH4 [ADH4_KLULA]

62. aldehyde dehydrogenase (isoamyl alcohol, NAD) (No1) (r_0180No1)
   1.6876e-07 prot_P49383 [cytoplasm] + pmet_r_0180 [mitochondrion] => isoamylol [mitochondrion] + NAD [mitochondrion]
   Genes: ADH2_KLULA

63. aldehyde dehydrogenase (isoamyl alcohol, NAD) (No2) (r_0180No2)
   1.6876e-07 prot_Q6CSM4 [cytoplasm] + pmet_r_0180 [mitochondrion] => isoamylol [mitochondrion] + NAD [mitochondrion]
   Genes: Q6CSM4_KLULA

64. aldehyde dehydrogenase (isoamyl alcohol, NAD) (No3) (r_0180No3)
   1.6876e-07 prot_P49384 [cytoplasm] + pmet_r_0180 [mitochondrion] => isoamylol [mitochondrion] + NAD [mitochondrion]
   Genes: ADH3 [ADH3_KLULA]

65. aldehyde dehydrogenase (isoamyl alcohol, NAD) (No4) (r_0180No4)
   1.6876e-07 prot_P49385 [cytoplasm] + pmet_r_0180 [mitochondrion] => isoamylol [mitochondrion] + NAD [mitochondrion]
   Genes: ADH3 [ADH3_KLULA]

66. aldehyde dehydrogenase (isobutyl alcohol, NAD) (arm) (arm_r_0183)
   H+ + isobutyraldehyde + NADH => pmet_r_0183  (mitochondrion)
   Genes: ADH2_KLULA or Q6CSM4_KLULA or ADH3 [ADH3_KLULA] or ADH3 [ADH3_KLULA] or ADH4 [ADH4_KLULA]

67. aldehyde dehydrogenase (isobutyl alcohol, NAD) (No1) (r_0183No1)
   1.6876e-07 prot_P49383 [cytoplasm] + pmet_r_0183 [mitochondrion] => isobutanol [mitochondrion] + NAD [mitochondrion]
   Genes: ADH2_KLULA

68. aldehyde dehydrogenase (isobutyl alcohol, NAD) (No2) (r_0183No2)
   1.6876e-07 prot_Q6CSM4 [cytoplasm] + pmet_r_0183 [mitochondrion] => isobutanol [mitochondrion] + NAD [mitochondrion]
   Genes: Q6CSM4_KLULA

69. aldehyde dehydrogenase (isobutyl alcohol, NAD) (No3) (r_0183No3)
   1.6876e-07 prot_P49384 [cytoplasm] + pmet_r_0183 [mitochondrion] => isobutanol [mitochondrion] + NAD [mitochondrion]
   Genes: ADH3 [ADH3_KLULA]

70. aldehyde dehydrogenase (isobutyl alcohol, NAD) (No4) (r_0183No4)
   1.6876e-07 prot_P49385 [cytoplasm] + pmet_r_0183 [mitochondrion] => isobutanol [mitochondrion] + NAD [mitochondrion]
   Genes: ADH3 [ADH3_KLULA]

71. aldehyde dehydrogenase (tryptophol, NAD) (arm) (arm_r_0187)
   H+ + indol-3-ylacetaldehyde + NADH => pmet_r_0187  (mitochondrion)
   Genes: ADH2_KLULA or Q6CSM4_KLULA or ADH3 [ADH3_KLULA] or ADH3 [ADH3_KLULA] or ADH4 [ADH4_KLULA]

72. aldehyde dehydrogenase (tryptophol, NAD) (No1) (r_0187No1)
   1.6876e-07 prot_P49383 [cytoplasm] + pmet_r_0187 [mitochondrion] => NAD [mitochondrion] + tryptophol [mitochondrion]
   Genes: ADH2_KLULA

73. aldehyde dehydrogenase (tryptophol, NAD) (No2) (r_0187No2)
   1.6876e-07 prot_Q6CSM4 [cytoplasm] + pmet_r_0187 [mitochondrion] => NAD [mitochondrion] + tryptophol [mitochondrion]
   Genes: Q6CSM4_KLULA

74. aldehyde dehydrogenase (tryptophol, NAD) (No3) (r_0187No3)
   1.6876e-07 prot_P49384 [cytoplasm] + pmet_r_0187 [mitochondrion] => NAD [mitochondrion] + tryptophol [mitochondrion]
   Genes: ADH3 [ADH3_KLULA]

75. aldehyde dehydrogenase (tryptophol, NAD) (No4) (r_0187No4)
   1.6876e-07 prot_P49385 [cytoplasm] + pmet_r_0187 [mitochondrion] => NAD [mitochondrion] + tryptophol [mitochondrion]
   Genes: ADH3 [ADH3_KLULA]

76. formaldehyde dehydrogenase (No1) (r_0443No1)
   formaldehyde + glutathione + NAD + 3.1458e-06 prot_Q6CR27 => H+ + NADH + S-formylglutathione  (cytoplasm)
   Genes: Q6CR27_KLULA

77. glycine cleavage system (No1) (r_0501No1)
   L-glycine [mitochondrion] + NAD [mitochondrion] + THF [mitochondrion] + 3.0899e-07 prot_Q6CR09 [cytoplasm] + 3.0899e-07 prot_Q6CR80 [cytoplasm] + 3.0899e-07 prot_Q6CW56 [cytoplasm] + 3.0899e-07 prot_Q6CY31 [cytoplasm] => 5,10-methylenetetrahydrofolate [mitochondrion] + ammonium [mitochondrion] + CO2 [mitochondrion] + NADH [mitochondrion]
   Genes: Q6CY31_KLULA and Q6CW56_KLULA and Q6CR80_KLULA and Q6CR09_KLULA

78. hexokinase (D-fructose:ATP) (No1) (r_0533No1)
   ATP + D-fructose + 4.4587e-06 prot_P33284 => ADP + D-fructose 6-phosphate + H+  (cytoplasm)
   Genes: HXK_KLULA

79. phosphofructokinase (arm) (arm_r_0886)
   ATP + D-fructose 6-phosphate => pmet_r_0886  (cytoplasm)
   Genes: PFKA2_KLULA or PFKA1_KLULA

80. phosphofructokinase (No1) (r_0886No1)
   pmet_r_0886 + 7.7809e-07 prot_Q03216 => ADP + D-fructose 1,6-bisphosphate + H+  (cytoplasm)
   Genes: PFKA2_KLULA

81. fructose-bisphosphatase (No1) (r_0449No1)
   D-fructose 1,6-bisphosphate + H2O + 5.6689e-05 prot_Q05079 => D-fructose 6-phosphate + phosphate  (cytoplasm)
   Genes: F16P_KLULA

82. glucose-6-phosphate isomerase (reversible) (No1) (r_0467_REVNo1)
   D-fructose 6-phosphate + 4.2735e-07 prot_P12341 => D-glucose 6-phosphate  (cytoplasm)
   Genes: G6PI_KLULA

83. phosphoglucomutase (r_0888), EC 5.4.2.2
   D-glucose 6-phosphate => D-glucose 1-phosphate  (cytoplasm)
   Genes: KLLA0_B12694g [Q6CVE3_KLULA]

84. phosphoglucomutase (reversible) (r_0888_REV), EC 5.4.2.2
   D-glucose 1-phosphate => D-glucose 6-phosphate  (cytoplasm)
   Genes: KLLA0_B12694g [Q6CVE3_KLULA]

85. glucose-6-phosphate isomerase (No1) (r_0467No1)
   D-glucose 6-phosphate + 2.7778e-07 prot_P12341 => D-fructose 6-phosphate  (cytoplasm)
   Genes: G6PI_KLULA

86. fructose-bisphosphate aldolase (No1) (r_0450No1)
   D-fructose 1,6-bisphosphate + 4.3066e-06 prot_Q9C2U0 => dihydroxyacetone phosphate + glyceraldehyde 3-phosphate  (cytoplasm)
   Genes: ALF_KLULA

87. triose-phosphate isomerase (No1) (r_1054No1)
   dihydroxyacetone phosphate + 5.5556e-07 prot_Q6CJG5 => glyceraldehyde 3-phosphate  (cytoplasm)
   Genes: TPIS_KLULA

88. glyceraldehyde-3-phosphate dehydrogenase (No1) (r_0486No1)
   glyceraldehyde 3-phosphate + NAD + phosphate + 9.5785e-06 prot_Q6CX23 => 1,3-bisphospho-D-glycerate + H+ + NADH  (cytoplasm)
   Genes: G3P2_KLULA

89. diphosphoglyceromutase (No1) (r_0356No1)
   1,3-bisphospho-D-glycerate + 5.2411e-07 prot_Q6CNK3 => 2,3-bisphospho-D-glyceric acid + H+  (cytoplasm)
   Genes: Q6CNK3_KLULA

90. diphosphoglyceromutase (reversible) (No1) (r_0356_REVNo1)
   2,3-bisphospho-D-glyceric acid + H+ + 5.2411e-07 prot_Q6CNK3 => 1,3-bisphospho-D-glycerate  (cytoplasm)
   Genes: Q6CNK3_KLULA

91. phosphoglycerate kinase (No1) (r_0892No1)
   1,3-bisphospho-D-glycerate + ADP + 2.8842e-07 prot_P14828 => 3-phosphonato-D-glycerate(3-) + ATP  (cytoplasm)
   Genes: PGK_KLULA

92. phosphoglycerate mutase (arm) (arm_r_0893)
   3-phosphonato-D-glycerate(3-) => pmet_r_0893  (cytoplasm)
   Genes: KLLA0_C06908g [Q6CU83_KLULA] or Q6CNK3_KLULA

93. phosphoglycerate mutase (No1) (r_0893No1)
   pmet_r_0893 + 5.2411e-07 prot_Q6CU83 => 2-phospho-D-glyceric acid  (cytoplasm)
   Genes: KLLA0_C06908g [Q6CU83_KLULA]

94. enolase (No1) (r_0366No1)
   2-phospho-D-glyceric acid + 1.2077e-06 prot_Q70CP7 => H2O + phosphoenolpyruvate  (cytoplasm)
   Genes: ENO_KLULA

95. pyruvate kinase (No1) (r_0962No1)
   ADP + H+ + phosphoenolpyruvate + 1.1973e-06 prot_Q875M9 => ATP + pyruvate  (cytoplasm)
   Genes: KPYK_KLULA

96. pyruvate decarboxylase (No1) (r_0959No1)
   H+ + pyruvate + 6.9444e-07 prot_Q12629 => acetaldehyde + CO2  (cytoplasm)
   Genes: PDC1_KLULA

97. acetaldehyde dehydrogenase (r_2116), EC 1.2.1.3
   acetaldehyde + H2O + NAD => acetate + H+ + NADH  (cytoplasm)
   Genes: Q6CU43_KLULA or KLLA0_D10021g [Q6CRD2_KLULA] or Q6CM47_KLULA or Q6CVF0_KLULA or Q6CLU0_KLULA or KLLA0_D09999g [Q6CRD3_KLULA]

98. acetaldehyde condensation (No1) (r_0095No1)
   2 acetaldehyde + 6.9444e-07 prot_Q12629 => (R)-acetoin  (cytoplasm)
   Genes: PDC1_KLULA

99. pyruvate decarboxylase (acetoin-forming) (No1) (r_0960No1)
   acetaldehyde + H+ + pyruvate + 6.9444e-07 prot_Q12629 => (R)-acetoin + CO2  (cytoplasm)
   Genes: PDC1_KLULA

100. alcohol dehydrogenase, (acetaldehyde to ethanol) (arm) (arm_r_2115)
   acetaldehyde + H+ + NADH => pmet_r_2115  (cytoplasm)
   Genes: ADH2_KLULA or ADH3 [ADH3_KLULA] or ADH3 [ADH3_KLULA] or ADH4 [ADH4_KLULA]

101. alcohol dehydrogenase, (acetaldehyde to ethanol) (No1) (r_2115No1)
   9.8155e-07 prot_P49383 + pmet_r_2115 => ethanol + NAD  (cytoplasm)
   Genes: ADH2_KLULA

102. alcohol dehydrogenase (ethanol to acetaldehyde) (arm) (arm_r_0163)
   ethanol + NAD => pmet_r_0163  (cytoplasm)
   Genes: ADH2_KLULA or ADH3 [ADH3_KLULA] or ADH3 [ADH3_KLULA] or ADH4 [ADH4_KLULA]

103. alcohol dehydrogenase (ethanol to acetaldehyde) (No1) (r_0163No1)
   pmet_r_0163 + 3.1023e-07 prot_P49383 => acetaldehyde + H+ + NADH  (cytoplasm)
   Genes: ADH2_KLULA

104. alcohol dehydrogenase (ethanol to acetaldehyde) (No2) (r_0163No2)
   pmet_r_0163 + 3.1023e-07 prot_P49384 => acetaldehyde + H+ + NADH  (cytoplasm)
   Genes: ADH3 [ADH3_KLULA]

105. alcohol dehydrogenase (ethanol to acetaldehyde) (No3) (r_0163No3)
   pmet_r_0163 + 3.1023e-07 prot_P49385 => acetaldehyde + H+ + NADH  (cytoplasm)
   Genes: ADH3 [ADH3_KLULA]

106. alcohol dehydrogenase, (acetaldehyde to ethanol) (No2) (r_2115No2)
   9.8155e-07 prot_P49384 + pmet_r_2115 => ethanol + NAD  (cytoplasm)
   Genes: ADH3 [ADH3_KLULA]

107. alcohol dehydrogenase, (acetaldehyde to ethanol) (No3) (r_2115No3)
   9.8155e-07 prot_P49385 + pmet_r_2115 => ethanol + NAD  (cytoplasm)
   Genes: ADH3 [ADH3_KLULA]

108. enolase (reversible) (No1) (r_0366_REVNo1)
   H2O + phosphoenolpyruvate + 8.1531e-06 prot_Q70CP7 => 2-phospho-D-glyceric acid  (cytoplasm)
   Genes: ENO_KLULA

109. phosphoglycerate mutase (reversible) (arm) (arm_r_0893_REV)
   2-phospho-D-glyceric acid => pmet_r_0893_REV  (cytoplasm)
   Genes: KLLA0_C06908g [Q6CU83_KLULA] or Q6CNK3_KLULA

110. phosphoglycerate mutase (reversible) (No1) (r_0893_REVNo1)
   5.2411e-07 prot_Q6CU83 + pmet_r_0893_REV => 3-phosphonato-D-glycerate(3-)  (cytoplasm)
   Genes: KLLA0_C06908g [Q6CU83_KLULA]

111. phosphoglycerate kinase (reversible) (No1) (r_0892_REVNo1)
   3-phosphonato-D-glycerate(3-) + ATP + 7.8468e-07 prot_P14828 => 1,3-bisphospho-D-glycerate + ADP  (cytoplasm)
   Genes: PGK_KLULA

112. glyceraldehyde-3-phosphate dehydrogenase (reversible) (No1) (r_0486_REVNo1)
   1,3-bisphospho-D-glycerate + H+ + NADH + 3.7742e-06 prot_Q6CX23 => glyceraldehyde 3-phosphate + NAD + phosphate  (cytoplasm)
   Genes: G3P2_KLULA

113. fructose-bisphosphate aldolase (reversible) (No1) (r_0450_REVNo1)
   dihydroxyacetone phosphate + glyceraldehyde 3-phosphate + 0.13889 prot_Q9C2U0 => D-fructose 1,6-bisphosphate  (cytoplasm)
   Genes: ALF_KLULA

114. triose-phosphate isomerase (reversible) (No1) (r_1054_REVNo1)
   glyceraldehyde 3-phosphate + 1.6633e-08 prot_Q6CJG5 => dihydroxyacetone phosphate  (cytoplasm)
   Genes: TPIS_KLULA

115. D-fructose 1-phosphate D-glyceraldehyde-3-phosphate-lyase (reversible) (No1) (r_0322_REVNo1)
   D-glyceraldehyde + dihydroxyacetone phosphate + 0.13889 prot_Q9C2U0 => D-fructose 1-phosphate  (cytoplasm)
   Genes: ALF_KLULA

116. D-fructose 1-phosphate D-glyceraldehyde-3-phosphate-lyase (No1) (r_0322No1)
   D-fructose 1-phosphate + 4.5687e-05 prot_Q9C2U0 => D-glyceraldehyde + dihydroxyacetone phosphate  (cytoplasm)
   Genes: ALF_KLULA

117. sedoheptulose 1,7-bisphosphate D-glyceraldehyde-3-phosphate-lyase (reversible) (No1) (r_0990_REVNo1)
   D-erythrose 4-phosphate + dihydroxyacetone phosphate + 0.13889 prot_Q9C2U0 => sedoheptulose 1,7-bisphosphate  (cytoplasm)
   Genes: ALF_KLULA

118. sedoheptulose bisphosphatase (r_2126), EC 3.1.3.37
   sedoheptulose 1,7-bisphosphate => phosphate + sedoheptulose 7-phosphate  (cytoplasm)
   Genes: Q6CN66_KLULA

119. phosphofructokinase (s7p) (arm) (arm_r_0887)
   ATP + sedoheptulose 7-phosphate => pmet_r_0887  (cytoplasm)
   Genes: PFKA2_KLULA or PFKA1_KLULA

120. phosphofructokinase (s7p) (No1) (r_0887No1)
   7.7809e-07 prot_Q03216 + pmet_r_0887 => ADP + H+ + sedoheptulose 1,7-bisphosphate  (cytoplasm)
   Genes: PFKA2_KLULA

121. sedoheptulose 1,7-bisphosphate D-glyceraldehyde-3-phosphate-lyase (No1) (r_0990No1)
   sedoheptulose 1,7-bisphosphate + 0.092593 prot_Q9C2U0 => D-erythrose 4-phosphate + dihydroxyacetone phosphate  (cytoplasm)
   Genes: ALF_KLULA

122. phosphofructokinase (s7p) (No2) (r_0887No2)
   7.7809e-07 prot_Q03215 + pmet_r_0887 => ADP + H+ + sedoheptulose 1,7-bisphosphate  (cytoplasm)
   Genes: PFKA1_KLULA

123. phosphoglycerate mutase (reversible) (No2) (r_0893_REVNo2)
   5.2411e-07 prot_Q6CNK3 + pmet_r_0893_REV => 3-phosphonato-D-glycerate(3-)  (cytoplasm)
   Genes: Q6CNK3_KLULA

124. phosphoglycerate mutase (No2) (r_0893No2)
   5.2411e-07 prot_Q6CNK3 + pmet_r_0893 => 2-phospho-D-glyceric acid  (cytoplasm)
   Genes: Q6CNK3_KLULA

125. phosphofructokinase (No2) (r_0886No2)
   pmet_r_0886 + 7.7809e-07 prot_Q03215 => ADP + D-fructose 1,6-bisphosphate + H+  (cytoplasm)
   Genes: PFKA1_KLULA

126. hexokinase (D-glucose:ATP) (arm) (arm_r_0534)
   ATP + D-glucose => pmet_r_0534  (cytoplasm)
   Genes: HXKG_KLULA or HXK_KLULA

127. hexokinase (D-glucose:ATP) (No1) (r_0534No1)
   pmet_r_0534 + 1.8618e-07 prot_Q6CUZ3 => ADP + D-glucose 6-phosphate + H+  (cytoplasm)
   Genes: HXKG_KLULA

128. hexokinase (D-glucose:ATP) (No2) (r_0534No2)
   0.00016633 prot_P33284 + pmet_r_0534 => ADP + D-glucose 6-phosphate + H+  (cytoplasm)
   Genes: HXK_KLULA

129. hexokinase (D-mannose:ATP) (No1) (r_0535No1)
   ATP + D-mannose + 4.4587e-06 prot_P33284 => ADP + D-mannose 6-phosphate + H+  (cytoplasm)
   Genes: HXK_KLULA

130. indole-3-pyruvate decarboxylase (No1) (r_0567No1)
   H+ + indole-3-pyruvate + 6.9444e-07 prot_Q12629 => CO2 + indol-3-ylacetaldehyde  (cytoplasm)
   Genes: PDC1_KLULA

131. aldehyde dehydrogenase (tryptophol, NAD) (arm) (arm_r_0186)
   H+ + indol-3-ylacetaldehyde + NADH => pmet_r_0186  (cytoplasm)
   Genes: ADH2_KLULA or Q6CR27_KLULA or ADH3 [ADH3_KLULA] or ADH3 [ADH3_KLULA] or ADH4 [ADH4_KLULA]

132. aldehyde dehydrogenase (tryptophol, NAD) (No1) (r_0186No1)
   1.6876e-07 prot_P49383 + pmet_r_0186 => NAD + tryptophol  (cytoplasm)
   Genes: ADH2_KLULA

133. aldehyde dehydrogenase (tryptophol, NAD) (No2) (r_0186No2)
   8.0515e-06 prot_Q6CR27 + pmet_r_0186 => NAD + tryptophol  (cytoplasm)
   Genes: Q6CR27_KLULA

134. aldehyde dehydrogenase (tryptophol, NAD) (No3) (r_0186No3)
   1.6876e-07 prot_P49384 + pmet_r_0186 => NAD + tryptophol  (cytoplasm)
   Genes: ADH3 [ADH3_KLULA]

135. aldehyde dehydrogenase (tryptophol, NAD) (No4) (r_0186No4)
   1.6876e-07 prot_P49385 + pmet_r_0186 => NAD + tryptophol  (cytoplasm)
   Genes: ADH3 [ADH3_KLULA]

136. phosphoenolpyruvate carboxykinase (No1) (r_0884No1)
   ATP + oxaloacetate + 7.3099e-06 prot_O43112 => ADP + CO2 + phosphoenolpyruvate  (cytoplasm)
   Genes: PCKA_KLULA

137. pyruvate dehydrogenase (No1) (r_0961No1)
   CoA [mitochondrion] + NAD [mitochondrion] + pyruvate [mitochondrion] + 3.9739e-06 prot_Q6CR80 [cytoplasm] + 3.9739e-06 prot_O13366 [cytoplasm] + 3.9739e-06 prot_Q6CKM3 [cytoplasm] + 3.9739e-06 prot_Q6CL95 [cytoplasm] + 3.9739e-06 prot_Q6CNU8 [cytoplasm] => acetyl-CoA [mitochondrion] + CO2 [mitochondrion] + NADH [mitochondrion]
   Genes: Q6CKM3_KLULA and ODPA_KLULA and Q6CR80_KLULA and Q6CNU8_KLULA and Q6CL95_KLULA

138. tetrahydrofolate aminomethyltransferase (No1) (r_1030No1)
   5,10-methenyl-THF [mitochondrion] + H2O [mitochondrion] + 3.0899e-07 prot_Q6CR09 [cytoplasm] + 3.0899e-07 prot_Q6CR80 [cytoplasm] + 3.0899e-07 prot_Q6CW56 [cytoplasm] + 3.0899e-07 prot_Q6CY31 [cytoplasm] => 5-formyltetrahydrofolic acid [mitochondrion] + H+ [mitochondrion]
   Genes: Q6CY31_KLULA and Q6CW56_KLULA and Q6CR80_KLULA and Q6CR09_KLULA

139. phosphopentomutase (r_0907), EC 5.4.2.2, 5.4.2.7
   alpha-D-ribose 1-phosphate(2-) => ribose-5-phosphate  (cytoplasm)
   Genes: KLLA0_B12694g [Q6CVE3_KLULA] or Q6CSF0_KLULA

140. phosphopentomutase (reversible) (r_0907_REV), EC 5.4.2.2, 5.4.2.7
   ribose-5-phosphate => alpha-D-ribose 1-phosphate(2-)  (cytoplasm)
   Genes: KLLA0_B12694g [Q6CVE3_KLULA] or Q6CSF0_KLULA

141. glycine-cleavage complex (lipoamide) (No1) (r_0504No1)
   H+ [mitochondrion] + L-glycine [mitochondrion] + lipoamide [mitochondrion] + 4.2801e-07 prot_Q6CR09 [cytoplasm] + 4.2801e-07 prot_Q6CR80 [cytoplasm] + 4.2801e-07 prot_Q6CW56 [cytoplasm] + 4.2801e-07 prot_Q6CY31 [cytoplasm] => CO2 [mitochondrion] + S(8)-aminomethyldihydrolipoamide [mitochondrion]
   Genes: Q6CY31_KLULA and Q6CW56_KLULA and Q6CR80_KLULA and Q6CR09_KLULA

142. glycine-cleavage system (lipoamide) (No1) (r_0509No1)
   S(8)-aminomethyldihydrolipoamide [mitochondrion] + THF [mitochondrion] + 3.0899e-07 prot_Q6CR09 [cytoplasm] + 3.0899e-07 prot_Q6CR80 [cytoplasm] + 3.0899e-07 prot_Q6CW56 [cytoplasm] + 3.0899e-07 prot_Q6CY31 [cytoplasm] => 5,10-methylenetetrahydrofolate [mitochondrion] + ammonium [mitochondrion] + dihydrolipoamide [mitochondrion]
   Genes: Q6CY31_KLULA and Q6CW56_KLULA and Q6CR80_KLULA and Q6CR09_KLULA

143. glycine-cleavage complex (lipoamide) (arm) (arm_r_0505)
   dihydrolipoamide + NAD => pmet_r_0505  (mitochondrion)
   Genes: (Q6CY31_KLULA and Q6CW56_KLULA and Q6CR80_KLULA and Q6CR09_KLULA) or (Q6CQK0_KLULA and Q6CR80_KLULA and Q6CLA7_KLULA)

144. glycine-cleavage complex (lipoamide) (No1) (r_0505No1)
   3.0899e-07 prot_Q6CR09 [cytoplasm] + 3.0899e-07 prot_Q6CR80 [cytoplasm] + 3.0899e-07 prot_Q6CW56 [cytoplasm] + 3.0899e-07 prot_Q6CY31 [cytoplasm] + pmet_r_0505 [mitochondrion] => H+ [mitochondrion] + lipoamide [mitochondrion] + NADH [mitochondrion]
   Genes: Q6CY31_KLULA and Q6CW56_KLULA and Q6CR80_KLULA and Q6CR09_KLULA

145. oxoglutarate dehydrogenase (lipoamide) (No1) (r_0832No1)
   2-oxoglutarate [mitochondrion] + H+ [mitochondrion] + lipoamide [mitochondrion] + 4.2801e-07 prot_Q6CR80 [cytoplasm] + 4.2801e-07 prot_Q6CLA7 [cytoplasm] + 4.2801e-07 prot_Q6CQK0 [cytoplasm] => CO2 [mitochondrion] + S(8)-succinyldihydrolipoamide [mitochondrion]
   Genes: Q6CQK0_KLULA and Q6CR80_KLULA and Q6CLA7_KLULA

146. oxoglutarate dehydrogenase (dihydrolipoamide S-succinyltransferase) (No1) (r_0831No1)
   CoA [mitochondrion] + S(8)-succinyldihydrolipoamide [mitochondrion] + 3.0899e-07 prot_Q6CR80 [cytoplasm] + 3.0899e-07 prot_Q6CLA7 [cytoplasm] + 3.0899e-07 prot_Q6CQK0 [cytoplasm] => dihydrolipoamide [mitochondrion] + succinyl-CoA [mitochondrion]
   Genes: Q6CQK0_KLULA and Q6CR80_KLULA and Q6CLA7_KLULA

147. glycine-cleavage complex (lipoamide) (No2) (r_0505No2)
   3.0899e-07 prot_Q6CR80 [cytoplasm] + pmet_r_0505 [mitochondrion] + 3.0899e-07 prot_Q6CLA7 [cytoplasm] + 3.0899e-07 prot_Q6CQK0 [cytoplasm] => H+ [mitochondrion] + lipoamide [mitochondrion] + NADH [mitochondrion]
   Genes: Q6CQK0_KLULA and Q6CR80_KLULA and Q6CLA7_KLULA

148. glycine-cleavage complex (lipoylprotein) (No1) (r_0506No1)
   H+ [mitochondrion] + L-glycine [mitochondrion] + lipoylprotein [mitochondrion] + 3.0899e-07 prot_Q6CR09 [cytoplasm] + 3.0899e-07 prot_Q6CR80 [cytoplasm] + 3.0899e-07 prot_Q6CW56 [cytoplasm] + 3.0899e-07 prot_Q6CY31 [cytoplasm] => CO2 [mitochondrion] + S(8)-aminomethyldihydrolipoylprotein [mitochondrion]
   Genes: Q6CY31_KLULA and Q6CW56_KLULA and Q6CR80_KLULA and Q6CR09_KLULA

149. glycine-cleavage complex (lipoylprotein) (No1) (r_0507No1)
   S(8)-aminomethyldihydrolipoylprotein [mitochondrion] + THF [mitochondrion] + 3.0899e-07 prot_Q6CR09 [cytoplasm] + 3.0899e-07 prot_Q6CR80 [cytoplasm] + 3.0899e-07 prot_Q6CW56 [cytoplasm] + 3.0899e-07 prot_Q6CY31 [cytoplasm] => 5,10-methylenetetrahydrofolate [mitochondrion] + ammonium [mitochondrion] + dihydrolipoylprotein [mitochondrion]
   Genes: Q6CY31_KLULA and Q6CW56_KLULA and Q6CR80_KLULA and Q6CR09_KLULA

150. glycine-cleavage complex (lipoylprotein) (No1) (r_0508No1)
   dihydrolipoylprotein [mitochondrion] + NAD [mitochondrion] + 3.0899e-07 prot_Q6CR09 [cytoplasm] + 3.0899e-07 prot_Q6CR80 [cytoplasm] + 3.0899e-07 prot_Q6CW56 [cytoplasm] + 3.0899e-07 prot_Q6CY31 [cytoplasm] => H+ [mitochondrion] + lipoylprotein [mitochondrion] + NADH [mitochondrion]
   Genes: Q6CY31_KLULA and Q6CW56_KLULA and Q6CR80_KLULA and Q6CR09_KLULA

151. UDPglucose 4-epimerase (No1) (r_1070No1)
   UDP-D-glucose + 1.0684e-07 prot_P09609 => UDP-D-galactose  (cytoplasm)
   Genes: GAL10 [GAL10_KLULA]

152. UDPglucose 4-epimerase (reversible) (No1) (r_1070_REVNo1)
   UDP-D-galactose + 1.0684e-07 prot_P09609 => UDP-D-glucose  (cytoplasm)
   Genes: GAL10 [GAL10_KLULA]